Tetrahydrofolate interconversion in Corynebacterium argentoratense DSM 44202

Class: One-carbon metabolism. Proteins placed by automatic annotation (unreviewed entries).

Member: glycine hydroxymethyltransferase (EC 2.1.2.1). Genes: glyA (CARG_03430, U3GW58)
  (6R)-5,10-methylene-5,6,7,8-tetrahydrofolate + glycine + H2O = (6S)-5,6,7,8-tetrahydrofolate + L-serine [RHEA:15481]
Member: methylenetetrahydrofolate reductase (NADH) (EC 1.5.1.54); methylenetetrahydrofolate reductase [NAD(P)H] (EC 1.5.1.20). Genes: CARG_06720 (U3GXY2)
  (6S)-5-methyl-5,6,7,8-tetrahydrofolate + NAD(+) = (6R)-5,10-methylene-5,6,7,8-tetrahydrofolate + NADH + H(+) [RHEA:19821]
Member: methenyltetrahydrofolate cyclohydrolase (EC 3.5.4.9); methylenetetrahydrofolate dehydrogenase (NADP(+)) (EC 1.5.1.5). Genes: folD (CARG_07905, U3GYC8)
  (6R)-5,10-methenyltetrahydrofolate + H2O = (6R)-10-formyltetrahydrofolate + H(+) [RHEA:23700]
  (6R)-5,10-methylene-5,6,7,8-tetrahydrofolate + NADP(+) = (6R)-5,10-methenyltetrahydrofolate + NADPH [RHEA:22812]
